Pathway: Sulfoquinovose metabolism - Sulfodiicoccus acidiphilus
KEGG pathway sacd00566
Organism: Sulfodiicoccus acidiphilus (Prokaryotes > Archaea > Thermoproteota > Sulfodiicoccus)
The steps and any description are KEGG's general ones. This genome's genes are matched to them by orthology.

Reactions:
UDP-glucose => UDP-6-sulfoquinovose. UDP-glucose + Sulfite <=> UDP-6-sulfoquinovose + H2O (R05775, EC 3.13.1.1). Catalysed by UDP-sulfoquinovose synthase: HS1genome_1332.
(2R)-3-Sulfolactate <=> 3-Sulfopyruvate. (2R)-3-Sulfolactate + NAD+ <=> 3-Sulfopyruvate + NADH + H+ (R07136, EC 1.1.1.37). Catalysed by malate dehydrogenase: HS1genome_1354.
